Receptor: Pag.B13G001307.1.v3.1
Organism: Populus alba x Populus glandulosa

Ligands in cell-cell communication lists:
Pag.A10G001975.1.v3.1: listed by PlantPhoneDB; from orthologs
Pag.B07G001216.1.v3.1: listed by PlantPhoneDB; from orthologs
Pag.B10G001737.1.v3.1: listed by PlantPhoneDB; from orthologs